One subsystem of EMBL GEMs Nitrosomonas halophila Nm1, a genome-scale metabolic model of Nitrosomonas halophila Nm1: 8 reactions and 4 genes.
The model file names no subsystems; reactions are grouped by the subsystem or pathway that their identifiers have in BiGG, VMH, KEGG or MetaCyc, so a group may be only a fragment of its pathway.

- L-Arginine + H2O => Urea + L Ornithine in the cytosol. Arginase (EC 3.5.3.1), encoded by WP_090415917.1.
- N2-Acetyl-L-ornithine + L-Glutamate <=> N-Acetyl-L-glutamate + L Ornithine in the cytosol. Ornithine transacetylase (EC 2.3.1.35), no gene assigned.
- L-Glutamate + 3-(Imidazol-4-yl)-2-oxopropyl phosphate => 2-Oxoglutarate + H+ + L-Histidinol phosphate in the cytosol. Histidinol phosphate transaminase (EC 2.6.1.9), encoded by WP_090411945.1.
- H2O + S-Ribosyl-L-homocysteine => L-Homocysteine + D-Ribose in the cytosol. 5 deoxyribos 5 ylhomocysteinase (EC 4.4.1.21), no gene assigned.
- Reduced thioredoxin + L methionine R oxide => H2O + L-Methionine + Oxidized thioredoxin in the cytosol. L methionine R oxide reductase  trdrd, encoded by WP_090411162.1.
- Hydrogen peroxide + L-Methionine => H2O + L methionine R oxide in the cytosol. L methionine R oxide  H2O2, encoded by WP_090411162.1.
- Hydrogen peroxide + L-Methionine => H2O + L Methionine S oxide in the cytosol. L methionine S oxide reductase  H2O2, encoded by WP_090412012.1.
- Reduced thioredoxin + L Methionine S oxide => H2O + L-Methionine + Oxidized thioredoxin in the cytosol. L methionine S oxide reductase  trdrd (EC 1.8.4.13, 1.8.4.14), encoded by WP_090412012.1.

Genes: WP_090415917.1, WP_090411945.1, WP_090411162.1, WP_090412012.1

Subsystem: Amino acids and related molecules